CDP-diacylglycerol biosynthesis in Enterococcus rotai

Class: Phospholipid metabolism. Proteins placed by automatic annotation (unreviewed entries).

Sub-pathway: CDP-diacylglycerol from sn-glycerol 3-phosphate
Step 3 of 3: phosphatidate cytidylyltransferase (EC 2.7.7.41). Genes: ATZ35_13855 (A0A0U2VV38)
  a 1,2-diacyl-sn-glycero-3-phosphate + CTP + H(+) = a CDP-1,2-diacyl-sn-glycerol + diphosphate [RHEA:16229]
